Organism: Butyricicoccus pullicaecorum 1.2. Proteins placed by automatic annotation (unreviewed entries).

Sub-pathway: S-adenosylmethioninamine from S-adenosyl-L-methionine
Step 1 of 1: adenosylmethionine decarboxylase (EC 4.1.1.50). Genes: speD (HMPREF1526_00718, R8W533)
  S-adenosyl-L-methionine + H(+) = S-adenosyl 3-(methylsulfanyl)propylamine + CO2 [RHEA:15981]

Pathway: S-adenosylmethioninamine biosynthesis (amine and polyamine biosynthesis) in Butyricicoccus pullicaecorum 1.2.
